Organism: Daedalea quercina L-15889. Proteins placed by automatic annotation (unreviewed entries).

Sub-pathway: D-ribose 5-phosphate from D-ribulose 5-phosphate (non-oxidative stage)
Step 1 of 1: ribose-5-phosphate isomerase (EC 5.3.1.6). Genes: DAEQUDRAFT_724536 (A0A165RU89)
  aldehydo-D-ribose 5-phosphate = D-ribulose 5-phosphate [RHEA:14657]

Sub-pathway: D-glyceraldehyde 3-phosphate and beta-D-fructose 6-phosphate from D-ribose 5-phosphate and D-xylulose 5-phosphate (non-oxidative stage)
Step 2 of 3: transaldolase (EC 2.2.1.2). Genes: DAEQUDRAFT_732303 (A0A165LR29)
  D-sedoheptulose 7-phosphate + D-glyceraldehyde 3-phosphate = D-erythrose 4-phosphate + beta-D-fructose 6-phosphate [RHEA:17053]

Sub-pathway: D-ribulose 5-phosphate from D-glucose 6-phosphate (oxidative stage)
Step 1 of 3: glucose-6-phosphate dehydrogenase (NADP(+)) (EC 1.1.1.49); glucose-6-phosphate dehydrogenase [NAD(P)(+)] (EC 1.1.1.363). Genes: DAEQUDRAFT_192566 (A0A165U5I0)
  D-glucose 6-phosphate + NADP(+) = 6-phospho-D-glucono-1,5-lactone + NADPH + H(+) [RHEA:15841]
Step 2 of 3: 6-phosphogluconolactonase (EC 3.1.1.31). Genes: DAEQUDRAFT_760821 (A0A165UEX6)
  6-phospho-D-glucono-1,5-lactone + H2O = 6-phospho-D-gluconate + H(+) [RHEA:12556]
Step 3 of 3: phosphogluconate dehydrogenase (NADP(+)-dependent, decarboxylating) (EC 1.1.1.44). Genes: DAEQUDRAFT_719980 (A0A165UEN0)
  6-phospho-D-gluconate + NADP(+) = D-ribulose 5-phosphate + CO2 + NADPH [RHEA:10116]

Sub-pathway: D-xylulose 5-phosphate from D-ribulose 5-phosphate (non-oxidative stage)
Step 1 of 1: ribulose-phosphate 3-epimerase (EC 5.1.3.1). Genes: DAEQUDRAFT_807371 (A0A165UM90)
  D-ribulose 5-phosphate = D-xylulose 5-phosphate [RHEA:13677]

Pathway: pentose phosphate pathway (carbohydrate degradation) in Daedalea quercina L-15889.
